# Desi2
Organism: Mus musculus (translated from human by orthology)
Identifier: Q9D291
Protein name: Deubiquitinase DESI2

Regulation collected from pathway and interaction resources:
Myc (Myc proto-oncogene protein) activates Desi2 [SPIKE; PMID 17093053]
Ar (Androgen receptor) regulates transcription of Desi2 [HTRIdb; PMID 20610535]